Organism: Magnolia biondii
Source: MapMan bin assignment (PLAZA 5.0)

Genes assigned to this bin (1):
- MBI01_g01249_MAGBIO

MapMan bin: Chromatin organisation > histone chaperone activities > HIRA histone chaperone complex > component CABIN1
Identifier: 12.2.3.3
Parent bin: Chromatin organisation > histone chaperone activities > HIRA histone chaperone complex
